Organism: Homo sapiens

Components:
- GATM (Glycine amidinotransferase, mitochondrial, UniProt P50440)
- SLC35A5 (UDP-sugar transporter protein SLC35A5, UniProt Q9BS91)

hu.MAP: huMAP3_05618.1
Evidence: machine learning method evidence used in automatic assertion (ECO:0008004)

Complex: Predicted complex GATM-SLC35A5
Complex Portal accession: CPX-11801